Organism: Galactobacter caseinivorans. Proteins placed by automatic annotation (unreviewed entries).

Member: trehalose-phosphatase (EC 3.1.3.12). Genes: otsB (DWQ67_12740, A0A496PGE5)
  alpha,alpha-trehalose 6-phosphate + H2O = alpha,alpha-trehalose + phosphate [RHEA:23420]

Pathway: trehalose biosynthesis (glycan biosynthesis) in Galactobacter caseinivorans.
